# A6KCI3
Organism: Rattus norvegicus (translated from human by orthology)
Identifier: A6KCI3

Regulation collected from pathway and interaction resources:
1. Rps6ka5 activates A6KCI3 [Cui2007, HPRD, HPRD-phos, Macrophage, NCI-PID, PhosphoPoint, PhosphoSite, REACH, Reactome, SIGNOR, SPIKE, SignaLink3, Sparser, Wang, iPTMnet, phosphoELM; PMID 20068231, 8663317, 11018520, 11909979, 11335727, 12414794, 8384217, 9016641, 18813292, 18794154, 28032861, 21109534, 9687510, 18988627, 23331499]
2. Rps6ka4 activates A6KCI3 [Cui2007, HPRD, HPRD-phos, Macrophage, NCI-PID, PhosphoPoint, PhosphoSite, SIGNOR, SignaLink3, Wang, iPTMnet, phosphoELM; PMID 20068231, 8663317, 11909979, 11018520, 11335727, 12414794, 8384217, 9016641, 18813292, 9687510, 20626350, 23331499]
3. Camk1 (Calcium/calmodulin-dependent protein kinase type 1) activates A6KCI3 [HPRD, HPRD-phos, PhosphoPoint, PhosphoSite, SIGNOR, iPTMnet, phosphoELM; PMID 20068231, 8663317, 8384217, 11018520, 11335727, 11909979, 12414794, 9016641]
4. Camk2g activates A6KCI3 [HPRD, HPRD-phos, PhosphoPoint, PhosphoSite, SIGNOR, iPTMnet, phosphoELM; PMID 20068231, 8663317, 11018520, 11335727, 11909979, 12414794, 8384217, 9016641]
5. Prkaca activates A6KCI3 [HPRD, HPRD-phos, PhosphoSite, SIGNOR, iPTMnet, phosphoELM; PMID 20068231, 8663317, 9016641, 11018520, 11335727, 11909979, 12414794, 8384217]
6. Csnk2a1 (Casein kinase II subunit alpha) activates (majority of sources) or inhibits A6KCI3 [HPRD, HPRD-phos, Lit-BM-17, PhosphoPoint, PhosphoSite, SIGNOR, iPTMnet, phosphoELM; PMID 18452278, 18669648, 9685505, 20730097, 8663317, 8600455]
7. A0A8I6GCP2 acts on A6KCI3 [HPRD, PhosphoSite, iPTMnet, phosphoELM; PMID 20730097, 8414969, 8600455]
8. Smad4 (SMAD family member 4) activates A6KCI3 [SignaLink3; PMID 10480932, 23331499]
9. A0A8I5ZRC2 activates A6KCI3 [SIGNOR; PMID 20730097]
10. A6J4J4 inhibits (majority of sources) or activates A6KCI3 [REACH, SIGNOR, SPIKE, Sparser; PMID 20730097]
11. Atr acts on A6KCI3 [SPIKE; PMID 17478428]
12. Csnk2a2 acts on A6KCI3 [HPRD, PhosphoPoint, PhosphoSite, phosphoELM; PMID 9685505]
13. Hnf1b (Hepatocyte nuclear factor 1-beta) activates A6KCI3 [HPRD, SIGNOR, SPIKE; PMID 9671480]
14. Rps6ka3 acts on A6KCI3 [RLIMS-P, iPTMnet; PMID 21098035]
15. Signalling regulators without a cited paper, each activates A6KCI3: A6JJR8, Prkab1 [Wang]
16. Ewsr1 induces transcription of A6KCI3 [ExTRI, TRRUST; PMID 12527906, 9569031]
17. Pias3 (E3 SUMO-protein ligase PIAS3) induces transcription of A6KCI3 [TRRUST; PMID 17565989]
18. Binding partners, no direction known: A6HJD2 [DIP, HPRD, Lit-BM-17, SPIKE; PMID 10945975, 16713569]; A6KCI3 [DIP, HINT, HPRD, IntAct; PMID 21045134, 20102225, 9016641]; Creb1 [HINT, HPRD, IntAct; PMID 20102225, 25609649, 1655749, 8384217]; Crebbp [BioGRID, HPRD; PMID 20730097, 8663317]; Edf1 [HPRD, SPIKE; PMID 10567391, 17145710]